Organism: Zea mays
Source: MapMan bin assignment (MapMan store resource 537)

Genes assigned to this bin (3):
- LOC103627413 (DNA-directed RNA polymerases II, IV and V subunit 11)
- LOC109939981 (DNA-directed RNA polymerases II, IV and V subunit 11)
- LOC109939982 (DNA-directed RNA polymerases II, IV and V subunit 11)

MapMan bin: RNA biosynthesis > DNA-dependent RNA polymerase complexes > RNA polymerase II complex > subunit NRPB11
Identifier: 15.1.2.8
Parent bin: RNA biosynthesis > DNA-dependent RNA polymerase complexes > RNA polymerase II complex
